Organism: Aquimarina brevivitae. Proteins placed by automatic annotation (unreviewed entries).

Member: 3-hydroxyacyl-CoA dehydrogenase (EC 1.1.1.35). Genes: EV197_2032 (A0A4Q7P0W6)
  a (3S)-3-hydroxyacyl-CoA + NAD(+) = a 3-oxoacyl-CoA + NADH + H(+) [RHEA:22432]

Pathway: fatty acid beta-oxidation (lipid metabolism) in Aquimarina brevivitae.
